Organism: Beggiatoa leptomitoformis D-402, genome GCF_001305575.3 (Gammaproteobacteria); 2 of 10 orthologous groups of one pathway present.

- AceF, Pyruvate/2-oxoglutarate dehydrogenase complex, dihydrolipoamide acyltransferase (E2) component (COG0508; EC 2.3.1.12): AL038_RS00880 (WP_062147644.1, 457 aa), AL038_RS03305 (WP_062148998.1, 391 aa), AL038_RS03475 (WP_062149089.1, 582 aa)
- AceE, Pyruvate dehydrogenase complex, dehydrogenase (E1) component (COG2609; EC 1.2.4.1): AL038_RS00885 (WP_062147647.1, 889 aa)
Not found in this genome: AcoB (COG0022), PorA (COG0674), PorB (COG1013), PorG (COG1014), AcoA (COG1071), PorD (COG1144), PflD (COG1882), PDC1 (COG3961)

Pathway or system: Pyruvate oxidation.
